Organism: Prunus persica

Inferred computationally, by protein orthology, from the curated rice pathway; names of forms and residue numbers follow that pathway's proteins.

Steps (the source gives no order; links and order are inferred where one step's product is used by another):

(1) Sedoheptulose-bisphosphatase
Inputs: H2O + D-sedoheptulose-1,7-bisphosphate
Outputs: Pi + D-sedoheptulose-7-phosphate
Compartment: plastid stroma
Enzyme or catalyst: LOC18780308, sedoheptulose-bisphosphatase activity (EC 3.1.3.37)
Where:
  D-sedoheptulose-1,7-bisphosphate = sedoheptulose 1,7-bisphosphate(4-)
  D-sedoheptulose-7-phosphate = sedoheptulose 7-phosphate(2-)
Leads to: step 2

(2) Transketolase
Inputs: D-glyceraldehyde-3-phosphate + D-sedoheptulose-7-phosphate
Outputs: D-ribose-5-phosphate + D-xylulose-5-phosphate
Compartment: plastid stroma
Enzyme or catalyst: LOC18785217, transketolase activity (EC 2.2.1.1)
Where:
  D-glyceraldehyde-3-phosphate = glyceraldehyde 3-phosphate
  D-ribose-5-phosphate = aldehydo-D-ribose 5-phosphate
Leads to: step 12, step 3

(3) Ribose 5-phosphate epimerase
Inputs: D-ribose-5-phosphate
Outputs: D-ribulose-5-phosphate
Compartment: plastid stroma
Enzyme or catalyst: Ribose-5-phosphate isomerase, ribose-5-phosphate isomerase activity (EC 5.3.1.6)
Where:
  Ribose-5-phosphate isomerase = any of LOC18778147, LOC18772854, LOC109949846
Leads to: step 4

(4) Phosphoribulokinase
Inputs: D-ribulose-5-phosphate + ATP
Outputs: D-ribulose-1,5-bisphosphate + ADP
Compartment: plastid stroma
Enzyme or catalyst: LOC18778041, phosphoribulokinase activity (EC 2.7.1.19)
Where:
  D-ribulose-1,5-bisphosphate = D-ribose 1,5-bisphosphate
Leads to: step 5

(5) Ribulose-bisphosphate carboxylase
Inputs: D-ribulose-1,5-bisphosphate + CO2 + H2O
Outputs: 3PG + H+
Compartment: plastid stroma
Enzyme or catalyst: Homologues of ribulose bisphosphate carboxylase small chain (LOC_OS12G17600.1), ribulose-bisphosphate carboxylase activity (EC 4.1.1.39)
Where:
  3PG = 3-phosphonato-D-glycerate(3-)
  Homologues of ribulose bisphosphate carboxylase small chain (LOC_OS12G17600.1) = any of LOC18783492, LOC18789951
Leads to: step 6

(6) 1,3-bisphospho-D-glycerate + ADP <=> 3-phosphoglycerate + ATP
Inputs: 3PG + ATP
Outputs: ADP + 1,3-Bisphospho-D-glycerate
Compartment: plastid stroma
Enzyme or catalyst: phosphoglycerate kinase, phosphoglycerate kinase activity (EC 2.7.2.3)
Where:
  1,3-Bisphospho-D-glycerate = 3-phosphonato-D-glyceroyl phosphate(4-)
  phosphoglycerate kinase = any of LOC18779019, LOC18780697
Follows, from another pathway: D-glyceraldehyde 3-phosphate + NAD+ + orthophosphate <=> 1,3-bisphospho-D-glycerate + NADH + H+ [cytosol]
Leads to: step 7

(7) Glyceraldehyde-3-phosphate dehydrogenase (NAD(P)) (phosphorylating)
Inputs: 1,3-Bisphospho-D-glycerate + NAD(P)H
Outputs: D-glyceraldehyde-3-phosphate + NAD(P)+ + Pi
Compartment: plastid stroma
Enzyme or catalyst: LOC18784386, glyceraldehyde-3-phosphate dehydrogenase (phosphorylating, [NAD(P)+] ) activity (EC 1.2.1.59)
Where:
  NAD(P)H = any of NADH, NADPH
  NAD(P)+ = any of NAD+, NADP+
Follows, from another pathway: 1,3-bisphospho-D-glycerate + ADP <=> 3-phosphoglycerate + ATP [cytosol]
Leads to: step 2, step 8, step 9, step 11

(8) D-glyceraldehyde 3-phosphate <=> dihydroxyacetone phosphate
Inputs: D-glyceraldehyde-3-phosphate
Outputs: DHAP
Compartment: plastid stroma
Enzyme or catalyst: Triosephosphate isomerase, triose-phosphate isomerase activity (EC 5.3.1.1)
Where:
  DHAP = glycerone phosphate(2-)
  Triosephosphate isomerase = any of LOC18767286, Homologues of Triosephosphate isomerase (LOC_Os01g62420)
  Homologues of Triosephosphate isomerase (LOC_Os01g62420) = any of LOC18772712, LOC18785104, LOC18772258
Follows, from another pathway: Fructose 1,6-bisphosphate <=> dihydroxyacetone phosphate + glyceraldehyde 3-phosphate [cytosol]
Leads to: step 9

(9) Fructose 1,6-bisphosphate <=> dihydroxyacetone phosphate + glyceraldehyde 3-phosphate
Inputs: DHAP + D-glyceraldehyde-3-phosphate
Outputs: D-Fructose 1,6-bisphosphate
Compartment: plastid stroma
Enzyme or catalyst: fructose-bisphospate aldolase, fructose-bisphosphate aldolase activity (EC 4.1.2.13)
Where:
  D-Fructose 1,6-bisphosphate = beta-D-fructofuranose 1,6-bisphosphate(4-)
  fructose-bisphospate aldolase = any of LOC18776193, LOC18789666, LOC18772364, PRUPE_6G120100
Follows, from another pathway: D-glyceraldehyde 3-phosphate + NAD+ + orthophosphate <=> 1,3-bisphospho-D-glycerate + NADH + H+ [cytosol]
Leads to: step 10

(10) Fructose-bisphosphatase
Inputs: D-Fructose 1,6-bisphosphate + H2O
Outputs: Fru(6)P + Pi
Compartment: plastid stroma
Enzyme or catalyst: fructose-1,6-bisphosphatase, fructose 1,6-bisphosphate 1-phosphatase activity (EC 3.1.3.11)
Where:
  Fru(6)P = D-fructofuranose 6-phosphate(2-)
  fructose-1,6-bisphosphatase = any of LOC18774825, LOC18768931
Follows, from another pathway: Fructose 1,6-bisphosphate <=> dihydroxyacetone phosphate + glyceraldehyde 3-phosphate [cytosol]
Leads to: step 11

(11) Transketolase
Inputs: Fru(6)P + D-glyceraldehyde-3-phosphate
Outputs: D-xylulose-5-phosphate + D-erythrose-4-phosphate
Compartment: plastid stroma
Enzyme or catalyst: LOC18785217, transketolase activity (EC 2.2.1.1)
Leads to: step 12

(12) ribulose phosphate 3-epimerase
Inputs: D-xylulose-5-phosphate
Outputs: D-ribulose-5-phosphate
Compartment: plastid stroma
Enzyme or catalyst: ribulose-phosphate 3-epimerase, D-ribulose-phosphate 3-epimerase activity (EC 5.1.3.1)
Where:
  ribulose-phosphate 3-epimerase = any of LOC18781855, LOC18775959
Leads to: step 4

Genes (23): LOC109949846, LOC18767286, LOC18768931, LOC18772258, LOC18772364, LOC18772712, LOC18772854, LOC18774825, LOC18775959, LOC18776193, LOC18778041, LOC18778147, LOC18779019, LOC18780308, LOC18780697, LOC18781855, LOC18783492, LOC18784386, LOC18785104, LOC18785217, LOC18789666, LOC18789951, PRUPE_6G120100

These steps make up the pathway: Calvin cycle
Plant Reactome R-PPE-1119519; GO: reductive pentose-phosphate cycle (GO:0019253)

Parent pathway: Carbohydrate metabolism